Organism: Brachypodium distachyon
Source: MapMan bin assignment (PLAZA 5.0)

Ubiquitination complex adapter component DDB1 (2):
- LOC100826348 (DNA damage-binding protein 1)
- LOC100841631 (DNA damage-binding protein 1)

Component DDB2 (1):
LOC100842647

MapMan bin: DNA damage response > nucleotide excision repair (NER) > global genome nucleotide excision repair (GG-NER) > UV-damaged DNA-binding protein (UV-DDB) heterodimer
Identifier: 14.6.1.3
Parent bin: DNA damage response > nucleotide excision repair (NER) > global genome nucleotide excision repair (GG-NER)
Child terms with annotated genes: DNA damage response > nucleotide excision repair (NER) > global genome nucleotide excision repair (GG-NER) > UV-damaged DNA-binding protein (UV-DDB) heterodimer > ubiquitination complex adapter component DDB1 (2); DNA damage response > nucleotide excision repair (NER) > global genome nucleotide excision repair (GG-NER) > UV-damaged DNA-binding protein (UV-DDB) heterodimer > component DDB2 (1)
